Limonene and pinene degradation - Streptomyces parvus
KEGG pathway spaz00903
Organism: Streptomyces parvus (Prokaryotes > Bacteria > Actinomycetota > Streptomyces)
Genes are placed on KEGG's reference pathway by orthology. The organism may not use every step.
Only part of this genome's gene assignments is listed here.
Class: Metabolism > Metabolism of terpenoids and polyketides

Reactions
Perillyl aldehyde => Perillic acid. Perillyl aldehyde + H2O + NAD+ <=> Perillic acid + NADH + H+ (R06366, EC 1.2.1.3). Catalysed by aldehyde dehydrogenase (NAD+): ABXI76_13035, ABXI76_20450, ABXI76_27070.
